# Phosphotransferase system (PTS) - Pseudomonas entomophila
KEGG pathway pen02060
Organism: Pseudomonas entomophila (Prokaryotes > Bacteria > other Gammaproteobacteria > Pseudomonas)
The steps and any description are KEGG's general ones. This genome's genes are matched to them by orthology.
Class: Environmental Information Processing > Membrane transport

[Interactions and regulation (reference wiring, genes placed by orthology)]
* PSEEN0932 [fruB]/PSEEN4382 [fruB] activates fruA by phosphorylation.
* PSEEN0933 [fruK] is linked to beta-D-Fructose 1,6-bisphosphate (relation type not given).
* N-Acetyl-D-glucosamine is linked to PSEEN4383 [nagE] (relation type not given).
* PSEEN4383 [nagE] is linked to N-Acetyl-D-glucosamine 6-phosphate (relation type not given).
* ptsP activates PSEEN1089 [ptsO] by phosphorylation.
* PSEEN1089 [ptsO] activates ptsN by phosphorylation.
* Nitrogen is linked to ptsN (relation type not given).

[Genes]
* PSEEN4383: PTS system, N-acetylglucosamine-specific IIBC component [K02804; EC 2.7.1.193]
* PSEEN0932: putative phosphotransferase system FruB, fructose-specific EI/HPr/EIIA components [K23993; EC 2.7.3.9, 2.7.1.202]
* PSEEN4382: putative PTS sugar transport system [K23993; EC 2.7.3.9, 2.7.1.202]
* fruA (PSEEN0934): phosphotransferase system FruA, fructose-specific IIBC component [K02770; EC 2.7.1.202]
* PSEEN0933: putative 1-phosphofructokinase FruK [K00882; EC 2.7.1.56]
* ptsP (PSEEN5238): phosphoenolpyruvate-protein phosphotransferase [K08484; EC 2.7.3.9]
* PSEEN1089: putative phosphocarrier protein (HPr-like) NPr [K08485]
* ptsN (PSEEN1091): phosphotransferase system, nitrogen regulatory IIA protein [K02806; EC 2.7.1.-]
